Root structure development

Organism: Camelina sativa
Source: Plant Reactome R-CST-9640032; GO: root development (GO:0048364)

Inferred computationally, by protein orthology, from the curated rice pathway; names of forms and residue numbers follow that pathway's proteins.

Parent pathway: Vegetative structure development
Sub-pathways:
- Development of root hair
- Primary root development
- Crown root development
- Lateral root development
- Root elongation

Participating genes (sub-pathways included) (158): Csa01g041300, Csa02g007570, Csa02g075850, Csa03g007390, Csa03g030400, Csa03g038550, Csa05g006500, Csa05g021380, Csa05g033380, Csa05g081480, Csa05g095070, Csa06g019540, Csa06g024520, Csa06g050120, Csa07g001940, Csa07g005310, Csa07g007410, Csa07g012830, Csa07g028290, Csa07g029480, Csa07g039880, Csa07g051310, Csa07g064300, Csa08g050130, Csa09g075360, Csa10g008280, Csa10g016090, Csa11g005300, Csa11g009050, Csa11g017510, Csa11g069810, Csa11g074480, Csa11g088530, Csa12g009750, Csa14g007370, Csa14g044280, Csa15g009270, Csa15g041850, Csa16g001640, Csa16g007220, Csa16g022770, Csa16g022930, Csa16g027330, Csa17g035890, Csa17g059430, Csa17g064780, Csa17g079220, Csa17g090560, Csa17g094500, Csa18g033300, Csa18g041910, Csa19g033430, Csa19g040580, Csa19g057760, Csa20g072120, EXPA18, LOC104699069, LOC104699584, LOC104701863, LOC104703936, LOC104705858, LOC104705961, LOC104707845, LOC104708968, LOC104711019, LOC104711037, LOC104711592, LOC104712884, LOC104713556, LOC104714198, LOC104714640, LOC104716156, LOC104718979, LOC104719958, LOC104721994, LOC104723748, LOC104726599, LOC104727340, LOC104729179, LOC104729539, LOC104730721, LOC104731642, LOC104731693, LOC104732189, LOC104734181, LOC104735406, LOC104735599, LOC104735702, LOC104736951, LOC104737367, LOC104737477, LOC104737514, LOC104738943, LOC104739902, LOC104740971, LOC104741330, LOC104742064, LOC104742680, LOC104742705, LOC104743357, LOC104744583, LOC104745505, LOC104745982, LOC104746546, LOC104747090, LOC104747199, LOC104747653, LOC104749051, LOC104749362, LOC104749855, LOC104751044, LOC104751126, LOC104751768, LOC104754557, LOC104754751, LOC104755525, LOC104756087, LOC104756528, LOC104756612, LOC104757783, LOC104758515, LOC104760482, LOC104760816, LOC104761863, LOC104762874, LOC104764104, LOC104764475, LOC104765490, LOC104766012, LOC104766459, LOC104768342, LOC104769821, LOC104769951, LOC104770883, LOC104771499, LOC104775871, LOC104776388, LOC104777476, LOC104778075, LOC104778118, LOC104780387, LOC104780397, LOC104780875, LOC104781417, LOC104782527, LOC104782914, LOC104782917, LOC104784960, LOC104785357, LOC104786276, LOC104787532, LOC104788038, LOC104788233, LOC104788631, LOC104790188, LOC104790806, LOC104792911, LOC104793318